Valine, leucine, and isoleucine metabolism in Shigella dysenteriae Sd197
Subsystem of AGORA2 Shigella dysenteriae Sd197, a genome-scale metabolic model of Shigella dysenteriae Sd197, version 2.01. It holds 29 reactions and 28 genes.

1. acyl-CoA dehydrogenase (Isobutiryl-CoA), EC 1.3.8.1
   2 isobutyryl-CoA(4-) + O2 -> 2 2-Methylprop-2-enoyl-CoA + 2 Water  (cytosol)
   Genes: g.231.peg.1515
   MetaNetX MNXR428

2. dihydroxy-acid dehydratase (2,3-dihydroxy-3-methylbutanoate), EC 4.2.1.9
   (R)-2,3-Dihydroxy-3-methylbutanoate -> 3-methyl-2-oxobutanoate + Water  (cytosol)
   Genes: 300267.13.4690.peg
   MetaNetX MNXR68691

3. 3-methyl-2-oxobutanoate synthase, EC 2.3.3.13, 4.1.3.12
   3-Carboxy-3-hydroxy-4-methylpentanoate + Coenzyme A + proton <-> 3-methyl-2-oxobutanoate + Acetyl-CoA + Water  (cytosol)
   Genes: 300267.13.120.peg
   MetaNetX MNXR3135

4. Valine Transaminase, EC 2.6.1.42, 2.6.1.6
   2-Oxoglutarate + L-valine <-> 3-methyl-2-oxobutanoate + L-glutamate  (cytosol)
   Genes: 300267.13.4691_18.peg
   KEGG R01214; MetaNetX MNXR96230

5. Valine-pyruvate aminotransferase, reversible, EC 2.6.1.66
   Pyruvate + L-valine <-> 3-methyl-2-oxobutanoate + L-alanine  (cytosol)
   Genes: 300267.13.4400.peg
   MetaNetX MNXR5342

6. Isoleucine Transaminase, EC 2.6.1.42
   2-Oxoglutarate + L-isoleucine <-> 3-methyl-2-oxopentanoate + L-glutamate  (cytosol)
   Genes: 300267.13.4691_18.peg
   Rhea 24804; KEGG R02199; MetaNetX MNXR96228

7. 2-oxoisovalerate dehydrogenase (acylating; 3-methyl-2-oxopentanoate), EC 1.2.1.25
   3-methyl-2-oxopentanoate + Coenzyme A + Nicotinamide adenine dinucleotide -> 2-methylbutanoyl-CoA(4-) + Carbon dioxide + Nicotinamide adenine dinucleotide - reduced  (cytosol)
   MetaNetX MNXR79602

8. (S)-2-methylbutanoyl-CoA:oxygen 2,3-oxidoreductase, EC 1.3.8.1
   2 2-methylbutanoyl-CoA(4-) + O2 -> 2 2-methylcrotonoyl-CoA(4-) + 2 Water  (cytosol)
   Genes: g.231.peg.1515
   MetaNetX MNXR79601

9. Leucine Transaminase, EC 2.6.1.42, 2.6.1.6, 2.6.1.67
   2-Oxoglutarate + L-leucine <-> 4-methyl-2-oxopentanoate + L-glutamate  (cytosol)
   Genes: 300267.13.4691_18.peg
   Rhea 18324; KEGG R01090; MetaNetX MNXR96229

10. 2-oxoisovalerate dehydrogenase (acylating; 4-methyl-2-oxopentaoate), EC 1.2.1.25
   4-methyl-2-oxopentanoate + Coenzyme A + Nicotinamide adenine dinucleotide <-> Carbon dioxide + Isovaleryl-CoA + Nicotinamide adenine dinucleotide - reduced  (cytosol)
   MetaNetX MNXR3955

11. 3 hydroxyisobutyrate dehydrogenase, EC 1.1.1.31
   3-hydroxy-2-methylpropanoate + Nicotinamide adenine dinucleotide -> 2-methyl-3-oxopropanoate + proton + Nicotinamide adenine dinucleotide - reduced  (cytosol)
   Genes: g.231.peg.4233 or g.231.peg.2265
   MetaNetX MNXR2960

12. (2R,3S)-3-methylmalate:NAD+ oxidoreductase
   D-erythro-3-Methylmalate + Nicotinamide adenine dinucleotide -> 2-Oxobutanoate + Carbon dioxide + Nicotinamide adenine dinucleotide - reduced  (cytosol)
   Genes: 300267.13.119.peg

13. (S)-2-Aceto-2-hydroxybutanoate pyruvate-lyase (carboxylating), EC 2.2.1.6
   2-Oxobutanoate + Hydroxy ethyl Thiamin diphosphate <-> (S)-2-Aceto-2-hydroxybutanoate + Thiamine diphosphate  (cytosol)
   Genes: 300267.13.126_6.peg or 300267.13.127_7.peg or 300267.13.4692_7.peg or 300267.13.4693_6.peg or 300267.13.4884_7.peg or 300267.13.4885_6.peg
   MetaNetX MNXR79679

14. (S)-2-Aceto-2-hydroxybutanoate isomerase, EC 1.1.1.86, 5.4.99.3
   (S)-2-Aceto-2-hydroxybutanoate <-> (R)-3-Hydroxy-3-methyl-2-oxopentanoate  (cytosol)
   Genes: g.231.peg.4161 or g.231.peg.4161
   MetaNetX MNXR76597

15. (R)-2,3-Dihydroxy-3-methylpentanoate:NADP+ oxidoreductase, EC 1.1.1.86
   (R)-2,3-Dihydroxy-3-methylpentanoate + Nicotinamide adenine dinucleotide phosphate <-> (R)-3-Hydroxy-3-methyl-2-oxopentanoate + proton + Nicotinamide adenine dinucleotide phosphate - reduced  (cytosol)
   Genes: g.231.peg.4161 or g.231.peg.4161
   MetaNetX MNXR83171

16. ketol-acid reductoisomerase (2-Acetolactate), EC 1.1.1.86
   (S)-2-Aceto-2-hydroxybutanoate + proton + Nicotinamide adenine dinucleotide phosphate - reduced <-> (R)-2,3-Dihydroxy-3-methylpentanoate + Nicotinamide adenine dinucleotide phosphate  (cytosol)
   Genes: 300267.13.4687.peg

17. Dihydroxy-acid dehydratase (2,3-dihydroxy-3-methylpentanoate), EC 4.2.1.9
   (R)-2,3-Dihydroxy-3-methylpentanoate -> 3-methyl-2-oxopentanoate + Water  (cytosol)
   Genes: 300267.13.4690.peg
   MetaNetX MNXR79704

18. pyruvatethiamin diphosphate acetaldehydetransferase, EC 2.2.1.6
   proton + Pyruvate + Thiamine diphosphate -> Carbon dioxide + Hydroxy ethyl Thiamin diphosphate  (cytosol)
   Genes: 300267.13.peg.126 or 300267.13.peg.127 or 300267.13.peg.4692 or 300267.13.peg.4693 or 300267.13.peg.4884 or 300267.13.peg.4885
   MetaNetX MNXR73600

19. 2-Acetolactate pyruvate-lyase (carboxylating), EC 2.2.1.6
   (S)-2-Acetolactate + Thiamine diphosphate <-> Hydroxy ethyl Thiamin diphosphate + Pyruvate  (cytosol)
   Genes: 300267.13.126_6.peg or 300267.13.127_7.peg or 300267.13.4692_7.peg or 300267.13.4693_6.peg or 300267.13.4884_7.peg or 300267.13.4885_6.peg
   MetaNetX MNXR70454

20. Lipoamide synthase, EC 1.2.4.1
   S-Acetyldihydrolipoamide + Thiamine diphosphate -> Hydroxy ethyl Thiamin diphosphate + lipoamide  (cytosol)
   Genes: g.231.peg.868
   MetaNetX MNXR79609

21. 3-isopropylmalate dehydrogenase (EC 1.1.1.85)
   3-Carboxy-2-hydroxy-4-methylpentanoate + Nicotinamide adenine dinucleotide <-> 3-Carboxy-4-methyl-2-oxopentanoate + proton + Nicotinamide adenine dinucleotide - reduced  (cytosol)
   Genes: 300267.13.119.peg
   MetaNetX MNXR3132

22. 2-Oxo-4-methyl-3-carboxypentanoate decarboxylation, EC 1.1.1.85
   3-Carboxy-4-methyl-2-oxopentanoate + proton -> 4-methyl-2-oxopentanoate + Carbon dioxide  (cytosol)
   MetaNetX MNXR3962

23. 3-isopropylmalate dehydratase, EC 4.2.1.33
   3-Carboxy-2-hydroxy-4-methylpentanoate <-> 2-Isopropylmaleate + Water  (cytosol)
   Genes: 300267.13.117_16.peg or 300267.13.118_15.peg
   MetaNetX MNXR3134

24. 2-isopropylmalate hydratase, EC 4.2.1.33
   2-Isopropylmaleate + Water <-> 3-Carboxy-3-hydroxy-4-methylpentanoate  (cytosol)
   Genes: 300267.13.117_16.peg or 300267.13.118_15.peg
   MetaNetX MNXR3133

25. ketol-acid reductoisomerase (2,3-dihydroxy-3-methylbutanoate), EC 1.1.1.86
   (R)-2,3-Dihydroxy-3-methylbutanoate + Nicotinamide adenine dinucleotide phosphate <-> (S)-2-Acetolactate + proton + Nicotinamide adenine dinucleotide phosphate - reduced  (cytosol)
   Genes: 300267.13.4687.peg
   MetaNetX MNXR69294

26. (S)-2-Acetolactate isomerase, EC 5.4.99.3, 1.1.1.86
   (S)-2-Acetolactate <-> 2-Oxo-3-hydroxyisovalerate  (cytosol)
   Genes: 300267.13.4687.peg
   MetaNetX MNXR74397

27. ketol-acid reductoisomerase (2,3-dihydroxy-3-methylbutanoate), EC 1.1.1.86
   (R)-2,3-Dihydroxy-3-methylbutanoate + Nicotinamide adenine dinucleotide phosphate <-> 2-Oxo-3-hydroxyisovalerate + proton + Nicotinamide adenine dinucleotide phosphate - reduced  (cytosol)
   Genes: 300267.13.4687.peg
   MetaNetX MNXR74267

28. 2-Methylacetyl-CoA thiolase, EC 2.3.1.16
   2-methylacetoacetyl-CoA(4-) + Coenzyme A -> Acetyl-CoA + Propanoyl-CoA  (cytosol)
   Genes: g.231.peg.4852 or g.231.peg.2679
   MetaNetX MNXR342

29. Methylmalonyl Coenzyme A Decarboxylase, EC 4.1.1.9
   proton + (S)-methylmalonyl-CoA(5-) -> Carbon dioxide + Propanoyl-CoA  (cytosol)
   Genes: g.231.peg.3895
   MetaNetX MNXR74464

Genes: g.231.peg.4161, 300267.13.120.peg, 300267.13.126_6.peg, 300267.13.127_7.peg, 300267.13.4692_7.peg, 300267.13.4693_6.peg, 300267.13.4884_7.peg, 300267.13.4885_6.peg, 300267.13.peg.126, 300267.13.peg.127, 300267.13.peg.4692, 300267.13.peg.4693, 300267.13.peg.4884, 300267.13.peg.4885, g.231.peg.1515, 300267.13.4687.peg, 300267.13.4690.peg, g.231.peg.4233, g.231.peg.2265, 300267.13.4691_18.peg, 300267.13.119.peg, 300267.13.117_16.peg, 300267.13.118_15.peg, g.231.peg.868, g.231.peg.4852, g.231.peg.2679, g.231.peg.3895, 300267.13.4400.peg